RNA polymerase in Methanosarcina acetivorans C2A

Genome GCF_000007345.1 (Euryarchaeota); 9 of 16 orthologous groups present.

- RpoB, DNA-directed RNA polymerase, beta subunit/140 kD subunit (COG0085): MA_RS06555 (WP_011021285.1, 604 aa), MA_RS06560 (WP_083755883.1, 542 aa)
- RpoC, DNA-directed RNA polymerase, beta' subunit/160 kD subunit (COG0086): MA_RS06545 (WP_048066196.1, 399 aa), MA_RS06550 (WP_011021284.1, 880 aa)
- RpoF, DNA-directed RNA polymerase, subunit F (COG1460): MA_RS07500 (WP_011021458.1, 117 aa)
- RpoZ, DNA-directed RNA polymerase, subunit K/omega (COG1758): MA_RS03150 (WP_011020648.1, 60 aa)
- RPB5, DNA-directed RNA polymerase, subunit H, RpoH/RPB5 (COG2012): MA_RS06565 (WP_011021287.1, 78 aa)
- RPB7, DNA-directed RNA polymerase, subunit E'/Rpb7 (COG1095): MA_RS19235 (WP_011023599.1, 194 aa)
- RPB9, DNA-directed RNA polymerase, subunit M/Transcription elongation factor TFIIS (COG1594): MA_RS00585 (WP_011020171.1, 104 aa)
- RPB11, DNA-directed RNA polymerase, subunit L/RPAC2 (COG1761): MA_RS03775 (WP_011020766.1, 92 aa)
- RPC10, DNA-directed RNA polymerase, subunit RPC12/RpoP, contains C4-type Zn-finger (COG1996): MA_RS25375 (WP_011021777.1, 45 aa)
Not found in this genome: RpoA (COG0202), RpoD (COG0568), RpoE (COG1595), RpoE (COG3343), RpoEps (COG5503), RpoN (COG1508), FliA (COG1191)
